MapMan bin: Protein homeostasis > ubiquitin-proteasome system > 26S proteasome > 19S regulatory particle > non-ATPase components > regulatory component RPN7
Species: Dioscorea dumetorum
Database: MapMan bin assignment (PLAZA 5.0)
Identifier: 19.2.5.2.2.6
Parent bin: Protein homeostasis > ubiquitin-proteasome system > 26S proteasome > 19S regulatory particle > non-ATPase components

Genes assigned to this bin (2):
- DDU695G0023
- DDU879G0274
